Organism: Luteibacter anthropi. Proteins placed by automatic annotation (unreviewed entries).

Member. Genes: HBF25_04320 (A0A7X5ZHD1)
  apo-[peptidyl-carrier protein] + CoA = holo-[peptidyl-carrier protein] + adenosine 3',5'-bisphosphate + H(+) [RHEA:46228]
  apo-[aryl-carrier protein] + CoA = holo-[aryl-carrier protein] + adenosine 3',5'-bisphosphate + H(+) [RHEA:48404]

Pathway: enterobactin biosynthesis (siderophore biosynthesis) in Luteibacter anthropi.
